LPS core biosynthesis in Hyphomicrobium denitrificans 1NES1

Class: Bacterial outer membrane biogenesis. Proteins placed by automatic annotation (unreviewed entries).

Member: lipid IVA 3-deoxy-D-manno-octulosonic acid transferase (EC 2.4.99.12). Genes: HYPDE_36528 (N0B9S3)
  lipid IVA (E. coli) + CMP-3-deoxy-beta-D-manno-octulosonate = alpha-Kdo-(2->6)-lipid IVA (E. coli) + CMP + H(+) [RHEA:28066]
